Sphingolipid metabolism in Echinococcus granulosus

Class: Lipid metabolism. Proteins placed by automatic annotation (unreviewed entries).

Other members. Genes: EGR_07977 (W6U7L1), EGR_06715 (W6UAJ0), EGR_07006 (W6UBZ9), EGR_06452 (W6UD08)
